UDP-N-acetyl-alpha-D-glucosamine biosynthesis in Lusitaniella coriacea LEGE 07157

Class: Nucleotide-sugar biosynthesis. Proteins placed by automatic annotation (unreviewed entries).

Sub-pathway: UDP-N-acetyl-alpha-D-glucosamine from N-acetyl-alpha-D-glucosamine 1-phosphate
Step 1 of 1: UDP-N-acetylglucosamine diphosphorylase (EC 2.7.7.23); glucosamine-1-phosphate N-acetyltransferase (EC 2.3.1.157). Genes: glmU (IQ249_05550, A0A8J7AS89)
  N-acetyl-alpha-D-glucosamine 1-phosphate + UTP + H(+) = UDP-N-acetyl-alpha-D-glucosamine + diphosphate [RHEA:13509]
  alpha-D-glucosamine 1-phosphate + acetyl-CoA = N-acetyl-alpha-D-glucosamine 1-phosphate + CoA + H(+) [RHEA:13725]
